Ubiquinone biosynthesis in Sphingomonas zeae

Class: Cofactor biosynthesis. Proteins placed by automatic annotation (unreviewed entries).

Member: 4-hydroxybenzoate polyprenyltransferase (EC 2.5.1.39). Genes: ubiA (HP438_18040, A0A7Y6EGV8)
  all-trans-octaprenyl diphosphate + 4-hydroxybenzoate = 4-hydroxy-3-(all-trans-octaprenyl)benzoate + diphosphate [RHEA:27782]
Member: 2-methoxy-6-polyprenyl-1,4-benzoquinol methylase (EC 2.1.1.201); demethylmenaquinone methyltransferase (EC 2.1.1.163). Genes: ubiE (HP438_04210, A0A7Y6EGK2)
  a 2-methoxy-6-(all-trans-polyprenyl)benzene-1,4-diol + S-adenosyl-L-methionine = a 5-methoxy-2-methyl-3-(all-trans-polyprenyl)benzene-1,4-diol + S-adenosyl-L-homocysteine + H(+) [RHEA:28286]
  a 2-demethylmenaquinol + S-adenosyl-L-methionine = a menaquinol + S-adenosyl-L-homocysteine + H(+) [RHEA:42640]
Member: 3-demethylubiquinol 3-O-methyltransferase (EC 2.1.1.64); 2-polyprenyl-6-hydroxyphenol methylase (EC 2.1.1.222). Genes: ubiG (HP438_06265, A0A7Y6B3H5)
  a 3-demethylubiquinol + S-adenosyl-L-methionine = a ubiquinol + S-adenosyl-L-homocysteine + H(+) [RHEA:44380]
  a 3-(all-trans-polyprenyl)benzene-1,2-diol + S-adenosyl-L-methionine = a 2-methoxy-6-(all-trans-polyprenyl)phenol + S-adenosyl-L-homocysteine + H(+) [RHEA:31411]
Member: 3-demethoxyubiquinol 3-hydroxylase (EC 1.14.99.60). Genes: coq7 (HP438_08610, A0A7Y6EHE8)
  a 5-methoxy-2-methyl-3-(all-trans-polyprenyl)benzene-1,4-diol + AH2 + O2 = a 3-demethylubiquinol + A + H2O [RHEA:50908]
Other members. Genes: HP438_09460 (A0A7Y6B4B9), ubiB (HP438_04215, A0A7Y6EFW2)
